Organism: Coffea canephora
Source: MapMan bin assignment (PLAZA 5.0)

Genes assigned to this bin (2):
- Cc03_g12460
- Cc09_g02060

MapMan bin: RNA biosynthesis > DNA-dependent RNA polymerase (Pol) complexes > Pol I-V shared regulatory components > subunit 11
Identifier: 15.1.6.9
Parent bin: RNA biosynthesis > DNA-dependent RNA polymerase (Pol) complexes > Pol I-V shared regulatory components
